AMP biosynthesis via de novo pathway in Marinobacter litoralis

Class: Purine metabolism. Proteins placed by automatic annotation (unreviewed entries).

Sub-pathway: AMP from IMP
Step 1 of 2: adenylosuccinate synthase (EC 6.3.4.4). Genes: purA (DOQ08_01363, A0A3M2RFG7)
  IMP + L-aspartate + GTP = N(6)-(1,2-dicarboxyethyl)-AMP + GDP + phosphate + 2 H(+) [RHEA:15753]
Step 2 of 2: adenylosuccinate lyase (EC 4.3.2.2). Genes: purB (DOQ08_00717, A0A3M2RME2)
  N(6)-(1,2-dicarboxyethyl)-AMP = fumarate + AMP [RHEA:16853]
  (2S)-2-[5-amino-1-(5-phospho-beta-D-ribosyl)imidazole-4-carboxamido]succinate = 5-amino-1-(5-phospho-beta-D-ribosyl)imidazole-4-carboxamide + fumarate [RHEA:23920]
